EMBL GEMs Thermomonas hydrothermalis DSM 14834: Inorganic Ion Transport and Metabolism
Organism: Thermomonas hydrothermalis DSM 14834
32 reactions and 24 genes.
The model file names no subsystems; reactions are grouped by the subsystem or pathway that their identifiers have in BiGG, VMH, KEGG or MetaCyc, so a group may be only a fragment of its pathway.

1. Arsenate reductase (ASR), EC 1.20.4.1
   Arsenate + 2 Reduced glutathione → Arsenite + Oxidized glutathione + H2O  (cytosol)

2. Chloride transport out via proton antiport (2:1) (periplasm) (CLt3_2pp)
   H+ [cytosol] + 2 Chloride [periplasm] → 2 Chloride [cytosol] + H+ [periplasm]
   Genes: WP_072755565.1

3. Cobalt (Co+2) ABC transporter (periplasm) (COBALT2abcpp)
   ATP [cytosol] + Co2+ [cytosol] + H2O [cytosol] → ADP [cytosol] + H+ [cytosol] + Phosphate [cytosol] + Co2+ [periplasm]
   Genes: WP_072756232.1

4. Cobalt (Co+2) transport out via proton antiport (periplasm) (COBALT2t3pp)
   Co2+ [cytosol] + H+ [periplasm] → H+ [cytosol] + Co2+ [periplasm]
   Genes: WP_072756553.1 or WP_084602421.1

5. Cuprous Oxidase (Cu+1) (CU1Opp), EC 1.16.3
   4 Cu+ + 4 H+ + O2 → 4 Cu2+ + 2 H2O  (periplasm)
   Genes: WP_072756025.1 or WP_072756548.1

6. Copper transport in via permease (no H+) (CU2tpp)
   Cu2+ [periplasm] → Cu2+ [cytosol]

7. Copper (Cu+2) ABC transporter (periplasm) (CU2abcpp), EC 3.6.3.4
   ATP [cytosol] + Cu2+ [cytosol] + H2O [cytosol] → ADP [cytosol] + H+ [cytosol] + Phosphate [cytosol] + Cu2+ [periplasm]
   Genes: WP_072756232.1

8. Fe-enterobactin transport via ABC system (periplasm) (FEENTERabcpp), EC 3.6.3.34
   ATP [cytosol] + H2O [cytosol] + Fe-enterobactin [periplasm] → ADP [cytosol] + Fe-enterobactin [cytosol] + H+ [cytosol] + Phosphate [cytosol]

9. Fe-enterobactin reduction (Fe(III)-unloading) (FEENTERR2)
   2 Fe-enterobactin + Reduced FMN → 2 Enterochelin + 2 Fe2+ + FMN + 2 H+  (cytosol)

10. Enterochelin transport (secretion periplasm) (FEENTERtex)
   Enterochelin [periplasm] + H+ [periplasm] → H+ [cytosol] + Enterochelin [extracellular space]
   Genes: WP_072754977.1 or WP_072755966.1

11. Ferroxidase (FEROpp), EC 1.16.3.1
   4 Fe2+ + 4 H+ + O2 → 4 Fe3+ + 2 H2O  (periplasm)
   Genes: WP_072756025.1 or WP_072756548.1

12. Magnesium (Mg+2) ABC transporter (ubtake, periplasm) (MG2uabcpp), EC 3.6.3.2
   ATP [cytosol] + H2O [cytosol] + Magnesium [periplasm] → ADP [cytosol] + H+ [cytosol] + Magnesium [cytosol] + Phosphate [cytosol]
   Genes: WP_072755823.1 or WP_072756105.1 or WP_072756240.1

13. Manganese (Mn+2) transport out via proton antiport (periplasm) (MN2t3pp)
   Mn2+ [cytosol] + H+ [periplasm] → H+ [cytosol] + Mn2+ [periplasm]
   Genes: WP_072756553.1 or WP_084602421.1

14. Sodium proton antiporter (H:NA is 2) (periplasm) (NAt3_2pp)
   Sodium [cytosol] + 2 H+ [periplasm] → 2 H+ [cytosol] + Sodium [periplasm]
   Genes: WP_072754988.1

15. Sodium transport out via proton antiport (cytoplasm to periplasm) (NAt3pp)
   Sodium [cytosol] + H+ [periplasm] → H+ [cytosol] + Sodium [periplasm]
   Genes: WP_084602277.1

16. Ammonia reversible transport (periplasm) (NH4tpp)
   Ammonium [periplasm] ⇌ Ammonium [cytosol]
   Genes: none (spontaneous)

17. Nitrate transport in via nitrite antiport (periplasm) (NO3t7pp)
   Nitrite [cytosol] + Nitrate [periplasm] → Nitrate [cytosol] + Nitrite [periplasm]
   Genes: WP_072756522.1

18. NO transport (diffusion) (NOtpp)
   Nitric oxide [periplasm] ⇌ Nitric oxide [cytosol]
   Genes: none (spontaneous)

19. O2 transport via diffusion (periplasm) (O2tpp)
   O2 [periplasm] ⇌ O2 [cytosol]
   Genes: none (spontaneous)

20. Phosphate reversible transport via symport (periplasm) (PIt2rpp)
   H+ [periplasm] + Phosphate [periplasm] ⇌ H+ [cytosol] + Phosphate [cytosol]
   Genes: WP_072755234.1

21. Phosphate transport via ABC system (uptake, periplasm) (PIuabcpp), EC 3.6.3.27
   ATP [cytosol] + H2O [cytosol] + Phosphate [periplasm] → ADP [cytosol] + H+ [cytosol] + 2 Phosphate [cytosol]
   Genes: WP_072754915.1 and WP_072754916.1 and WP_072754917.1 and WP_072754977.1

22. Sulfate transport via ABC system (periplasm) (SULabcpp), EC 3.6.3.25
   ATP [cytosol] + H2O [cytosol] + Sulfate [periplasm] → ADP [cytosol] + H+ [cytosol] + Phosphate [cytosol] + Sulfate [cytosol]
   Genes: WP_072756513.1 and WP_072756514.1 and WP_072756515.1

23. Zinc (Zn+2) ABC transporter, efflux (periplasm) (ZN2abcpp), EC 3.6.3.5
   ATP [cytosol] + H2O [cytosol] + Zinc [cytosol] → ADP [cytosol] + H+ [cytosol] + Phosphate [cytosol] + Zinc [periplasm]
   Genes: WP_072756232.1

24. Zinc (Zn+2) transport out via proton antiport (periplasm) (ZN2t3pp)
   Zinc [cytosol] + H+ [periplasm] → H+ [cytosol] + Zinc [periplasm]
   Genes: WP_072756553.1 or WP_084602421.1

25. Cadmium (Cd+2) ABC transporter (periplasm) (CD2abcpp), EC 3.6.3.46
   ATP [cytosol] + Cadmium [cytosol] + H2O [cytosol] → ADP [cytosol] + H+ [cytosol] + Phosphate [cytosol] + Cadmium [periplasm]
   Genes: WP_072756232.1

26. Cadmium (+2) transport in via permease (no H+) (CD2tpp)
   Cadmium [periplasm] → Cadmium [cytosol]

27. Cadmium (Cd+2) transport out via proton antiport (periplasm) (CD2t3pp)
   Cadmium [cytosol] + H+ [periplasm] → H+ [cytosol] + Cadmium [periplasm]
   Genes: WP_072756553.1 or WP_084602421.1

28. Potassium transport in via proton symport (periplasm) (Kt2pp)
   H+ [periplasm] + Potassium [periplasm] → H+ [cytosol] + Potassium [cytosol]
   Genes: WP_072755655.1

29. Potassium transport out via proton antiport (periplasm) (Kt3pp)
   Potassium [cytosol] + H+ [periplasm] → H+ [cytosol] + Potassium [periplasm]
   Genes: WP_072755663.1 or WP_072756479.1 or WP_084602277.1

30. Nickle (Ni+2) ABC transporter (periplasm) (NI2abcpp), EC 3.6.3.24
   ATP [cytosol] + H2O [cytosol] + Nickel [cytosol] → ADP [cytosol] + H+ [cytosol] + Phosphate [cytosol] + Nickel [periplasm]
   Genes: WP_072756232.1

31. Nickel transport via ABC system (uptake, periplasm) (NI2uabcpp), EC 3.6.3.24
   ATP [cytosol] + H2O [cytosol] + Nickel [periplasm] → ADP [cytosol] + H+ [cytosol] + Nickel [cytosol] + Phosphate [cytosol]
   Genes: WP_072756105.1

32. Nickle (Ni+2) transport out via proton antiport (periplasm) (NI2t3pp)
   Nickel [cytosol] + H+ [periplasm] → H+ [cytosol] + Nickel [periplasm]
   Genes: WP_072756553.1 or WP_084602421.1

Genes: WP_072756232.1, WP_072756553.1, WP_084602421.1, WP_072755565.1, WP_072756025.1, WP_072756548.1, WP_072754977.1, WP_072755966.1, WP_072755655.1, WP_072755663.1, WP_072756479.1, WP_084602277.1, WP_072755823.1, WP_072756105.1, WP_072756240.1, WP_072754988.1, WP_072756522.1, WP_072755234.1, WP_072754915.1, WP_072754916.1, WP_072754917.1, WP_072756513.1, WP_072756514.1, WP_072756515.1